Cell cycle organisation > mitosis and meiosis > sister chromatid separation > cohesin loading > SCC2-SCC4 adherin complex
Eucalyptus grandis, MapMan bin assignment (PLAZA 5.0)

Identifier: 13.3.4.2.1
Parent bin: Cell cycle organisation > mitosis and meiosis > sister chromatid separation > cohesin loading
Child terms with annotated genes: Cell cycle organisation > mitosis and meiosis > sister chromatid separation > cohesin loading > SCC2-SCC4 adherin complex > adherin (SCC2) (1); Cell cycle organisation > mitosis and meiosis > sister chromatid separation > cohesin loading > SCC2-SCC4 adherin complex > adherin (SCC4) (1)

Cell cycle organisation > mitosis and meiosis > sister chromatid separation > cohesin loading > SCC2-SCC4 adherin complex > adherin (SCC2) (1):
LOC104422014

Cell cycle organisation > mitosis and meiosis > sister chromatid separation > cohesin loading > SCC2-SCC4 adherin complex > adherin (SCC4) (1):
- LOC104422341 (sister chromatid cohesion protein SCC4)
